Bacterial cellulose biosynthesis in Erwinia typographi

Class: Glycan metabolism. Proteins placed by automatic annotation (unreviewed entries).

Member: cellulose synthase (UDP-forming) (EC 2.4.1.12). Genes: bcsA (NG99_05370, A0A0A3ZBB6)
  [(1->4)-beta-D-glucosyl](n) + UDP-alpha-D-glucose = [(1->4)-beta-D-glucosyl](n+1) + UDP + H(+) [RHEA:19929]
Member: diguanylate cyclase (EC 2.7.7.65). Genes: NG99_00550 (A0A0A3ZAY9)
  2 GTP = 3',3'-c-di-GMP + 2 diphosphate [RHEA:24898]
Other members. Genes: NG99_05360 (A0A0A3Z7N8), NG99_05415 (A0A0A3Z8B0), NG99_05410 (A0A0A3ZC29), NG99_05365 (A0A0A4AB59)
